# Amino acid metabolism > biosynthesis > serine family > cysteine > O-acetylserine sulfydrylase (OASS)

Organism: Oropetium thomaeum
Source: MapMan bin assignment (PLAZA 5.0)

Genes assigned to this bin (2):
- Ot_Chr3_g09786
- Ot_Chr10_g26132

Identifier: 4.1.4.2.2
Parent bin: Amino acid metabolism > biosynthesis > serine family > cysteine
